MapMan bin: Protein modification > protein folding
Species: Solanum lycopersicum
Database: MapMan bin assignment (MapMan store resource 539)
Identifier: 18.13
Parent bin: Protein modification
Child terms with annotated genes: Protein modification > protein folding > protein folding catalyst (Cyclophilin) (20); Protein modification > protein folding > protein folding catalyst (FKBP) (21); Protein modification > protein folding > nascent polypeptide chaperone (TF) (1); Protein modification > protein folding > peptidyl-prolyl isomerase (Parvulin) (4)

Protein modification > protein folding > protein folding catalyst (Cyclophilin) (20):
- CyP (cyclophilin)
- LOC101244531 (peptidyl-prolyl cis-trans isomerase CYP40-like)
- LOC101245283 (peptidyl-prolyl cis-trans isomerase CYP18-2)
- LOC101246897 (peptidyl-prolyl cis-trans isomerase CYP37, chloroplastic)
- LOC101249229 (peptidyl-prolyl cis-trans isomerase CYP38, chloroplastic)
- LOC101251604 (peptidyl-prolyl cis-trans isomerase CYP57)
- LOC101253156 (peptidyl-prolyl cis-trans isomerase CYP71)
- LOC101253904 (peptidyl-prolyl cis-trans isomerase B)
- LOC101254541 (peptidyl-prolyl cis-trans isomerase)
- LOC101255407 (peptidyl-prolyl cis-trans isomerase CYP19-4)
- LOC101258772 (peptidyl-prolyl cis-trans isomerase CYP18-1)
- LOC101259174 (peptidyl-prolyl cis-trans isomerase CYP59)
- LOC101261768 (peptidyl-prolyl cis-trans isomerase CYP65)
- LOC101262058 (peptidyl-prolyl cis-trans isomerase CYP21-1)
- LOC101263049 (photosynthetic NDH subunit of lumenal location 5, chloroplastic)
- LOC101268431 (peptidyl-prolyl cis-trans isomerase CYP22)
- Solyc02g090480
- Solyc08g067090
- Solyc09g065720
- Solyc11g006070

Protein modification > protein folding > protein folding catalyst (FKBP) (21):
- FKBP12 (peptidyl-prolyl isomerase FKBP12)
- FKBP13 (peptidyl-prolyl cis-trans isomerase FKBP13, chloroplastic)
- FKBP15-2 (peptidyl-prolyl cis-trans isomerase FKBP15-2)
- FKBP15-3 (peptidyl-prolyl cis-trans isomerase FKBP15-3)
- FKBP16-1 (peptidyl-prolyl cis-trans isomerase FKBP16-1)
- FKBP16-3 (peptidyl-prolyl cis-trans isomerase FKBP16-3, chloroplastic)
- FKBP16-4 (peptidyl-prolyl cis-trans isomerase FKBP16-4, chloroplastic)
- FKBP17-1 (peptidyl-prolyl cis-trans isomerase FKBP17-1)
- FKBP20-1 (peptidyl-prolyl cis-trans isomerase FKBP20-1)
- FKBP20-2 (peptidyl-prolyl cis-trans isomerase FKBP20-2, chloroplastic)
- FKBP43 (peptidyl-prolyl cis-trans isomerase FKBP43)
- FKBP53 (peptidyl-prolyl cis-trans isomerase lFKBP53)
- FKBP62a (peptidyl-prolyl cis-trans isomerase FKBP62a)
- FKBP62b (peptidyl-prolyl cis-trans isomerase FKBP62b)
- FKBP62c (peptidyl-prolyl cis-trans isomerase FKBP62c)
- FKBP65 (peptidyl-prolyl cis-trans isomerase FKBP65)
- FKBP72 (peptidyl-prolyl cis-trans isomerase FKBP72)
- Solyc03g119150
- Solyc04g054520
- Solyc04g082660
- Solyc11g033284

Protein modification > protein folding > nascent polypeptide chaperone (TF) (1):
TIG

Protein modification > protein folding > peptidyl-prolyl isomerase (Parvulin) (4):
- LOC101245005 (peptidyl-prolyl cis-trans isomerase Pin1)
- LOC101250363 (peptidyl-prolyl cis-trans isomerase Pin1)
- LOC101255071 (uncharacterized LOC101255071)
- LOC101255076 (rhodanese-like/PpiC domain-containing protein 12, chloroplastic)
